Organism: Hartmannibacter diazotrophicus. Proteins placed by automatic annotation (unreviewed entries).

Member: ethanolamine ammonia-lyase (EC 4.3.1.7). Genes: eutC (HDIA_3565, A0A2C9DA08), eutB (HDIA_3564, A0A2C9DBX4)
  ethanolamine = acetaldehyde + NH4(+) [RHEA:15313]

Pathway: ethanolamine degradation (amine and polyamine degradation) in Hartmannibacter diazotrophicus.
